ammonium transport

Organism: Hordeum vulgare subsp. vulgare
Source: BarleyCyc enzyme list, placed on PMN pathways by enzyme name (computationally predicted pathway/genome database)

Reaction steps:
1. ammonium [out] => ammonium [in] (RXN-9615)
   enzyme: ammonium transporter, encoded by HORVU.MOREX.r3.3HG0299120, HORVU.MOREX.r3.3HG0299130, HORVU.MOREX.r3.1HG0072140

Genes (3): HORVU.MOREX.r3.3HG0299120, HORVU.MOREX.r3.3HG0299130, HORVU.MOREX.r3.1HG0072140

Identifier: PWY-5986
Pathway class: Nitrogen Compound Metabolism; Transport
Evidence in the reference record: experimental
References: PMID 17026539

Summary (from the reference record of this pathway):
Ammonium transport is necessary to transport ammonium from the soil into the root plasma. They play a role in making available ammonium for several metabolic processes, like the conversion of glycine to serine in the photorespiratory nitrogen cycle, deamination of pheylalanine, and degradation of amino acids. The protonated form of ammonium is the one that is available from the soil. It is common in the cytosol, mitochondria, vacoules and in the phloem and xylem of plants. Physiological studies have shown that there are two types of ammonium transporters, HAT and LAT i.e high and low affinity transporters in plants [PMID 1261225]. The expression of these transporters in shoots and roots indicate that they could be involved in intracellular transport within the plant in addition to transporting ammonium from the soil across the root plasma membrane [PMID 14701935]. These are transmembrane proteins belonging to ammonium transporter/methylamine permease/rhesus (AMT/MEP/Rh) protein family, present in all organisms [PMID 17026539].
